Pitrm1
Organism: Rattus norvegicus (translated from human by orthology)
Evidence: text mining, prediction, high-throughput screens or automatic expansion of pathway diagrams; not curated as such by hand
Identifier: A0A0G2K6D5

Text-mined or predicted regulation:
Transcription factors without a cited paper, each regulates transcription of Pitrm1: A0A8I5ZMQ8, E2f4, Egr1, Esr1, Ets1, Fos, Foxa1, Gata2, Gata3, Hnf4a, Mitf, Tfap2c [PAZAR, DoRothEA confidence D]; A6HL66 [ReMap, DoRothEA confidence D]